Purine metabolism - Rathayibacter sp. VKM Ac-2759
KEGG pathway rath00230
Organism: Rathayibacter sp. VKM Ac-2759 (Prokaryotes > Bacteria > Actinomycetota > Rathayibacter)
Derived from the reference map by orthology, which does not show that the pathway is active here.
Only part of this genome's gene assignments is listed here.
Class: Metabolism > Nucleotide metabolism

De novo purine biosynthesis, PRPP + glutamine => IMP (module M00048, complete in this genome)
1) 5-Phospho-alpha-D-ribose 1-diphosphate + L-Glutamine => 5-Phosphoribosylamine. 5-Phosphoribosylamine + Diphosphate + L-Glutamate <=> L-Glutamine + 5-Phospho-alpha-D-ribose 1-diphosphate + H2O (R01072, EC 2.4.2.14). Catalysed by amidophosphoribosyltransferase: purF (GSU68_01285).
2) 5-Phosphoribosylamine => 5'-Phosphoribosylglycinamide. ATP + 5-Phosphoribosylamine + Glycine <=> ADP + Orthophosphate + 5'-Phosphoribosylglycinamide (R04144, EC 6.3.4.13). Catalysed by phosphoribosylamine---glycine ligase: purD (GSU68_01260).
3) 5'-Phosphoribosylglycinamide => 5'-Phosphoribosyl-N-formylglycinamide. Reaction R04325 or R06974.
4) 5'-Phosphoribosyl-N-formylglycinamide => 2-(Formamido)-N1-(5'-phosphoribosyl)acetamidine. ATP + 5'-Phosphoribosyl-N-formylglycinamide + L-Glutamine + H2O <=> ADP + Orthophosphate + 2-(Formamido)-N1-(5'-phosphoribosyl)acetamidine + L-Glutamate (R04463, EC 6.3.5.3). Catalysed by phosphoribosylformylglycinamidine synthase subunit PurS: purS (GSU68_01055); phosphoribosylformylglycinamidine synthase subunit PurQ / glutaminase: purQ (GSU68_01050); phosphoribosylformylglycinamidine synthase subunit PurL: purL (GSU68_00990).
5) 2-(Formamido)-N1-(5'-phosphoribosyl)acetamidine => Aminoimidazole ribotide. Reaction R04208.
6) Aminoimidazole ribotide => 5-Carboxyamino-1-(5-phospho-D-ribosyl)imidazole. Reaction R07404.
7) 5-Carboxyamino-1-(5-phospho-D-ribosyl)imidazole <=> 1-(5-Phospho-D-ribosyl)-5-amino-4-imidazolecarboxylate (R07405, EC 5.4.99.18). Catalysed by 5-(carboxyamino)imidazole ribonucleotide mutase: purE (GSU68_12255).
8) 1-(5-Phospho-D-ribosyl)-5-amino-4-imidazolecarboxylate <=> 1-(5'-Phosphoribosyl)-5-amino-4-(N-succinocarboxamide)-imidazole. Reaction R04591.
9) 1-(5'-Phosphoribosyl)-5-amino-4-(N-succinocarboxamide)-imidazole <=> 1-(5'-Phosphoribosyl)-5-amino-4-imidazolecarboxamide. 1-(5'-Phosphoribosyl)-5-amino-4-(N-succinocarboxamide)-imidazole <=> Fumarate + 1-(5'-Phosphoribosyl)-5-amino-4-imidazolecarboxamide (R04559, EC 4.3.2.2). Catalysed by adenylosuccinate lyase: purB (GSU68_16360).
10) 1-(5'-Phosphoribosyl)-5-amino-4-imidazolecarboxamide => 1-(5'-Phosphoribosyl)-5-formamido-4-imidazolecarboxamide. 10-Formyltetrahydrofolate + 1-(5'-Phosphoribosyl)-5-amino-4-imidazolecarboxamide <=> Tetrahydrofolate + 1-(5'-Phosphoribosyl)-5-formamido-4-imidazolecarboxamide (R04560, EC 2.1.2.3). Catalysed by phosphoribosylaminoimidazolecarboxamide formyltransferase / IMP cyclohydrolase: purH (GSU68_13285).
11) 1-(5'-Phosphoribosyl)-5-formamido-4-imidazolecarboxamide <=> IMP. IMP + H2O <=> 1-(5'-Phosphoribosyl)-5-formamido-4-imidazolecarboxamide (R01127, EC 3.5.4.10). Catalysed by phosphoribosylaminoimidazolecarboxamide formyltransferase / IMP cyclohydrolase: purH.

Adenine ribonucleotide biosynthesis, IMP => ADP,ATP (module M00049, complete in this genome)
1) IMP => N6-(1,2-Dicarboxyethyl)-AMP. Reaction R01135.
2) N6-(1,2-Dicarboxyethyl)-AMP => AMP. N6-(1,2-Dicarboxyethyl)-AMP <=> Fumarate + AMP (R01083, EC 4.3.2.2). Catalysed by adenylosuccinate lyase: purB.
3) AMP <=> ADP. ATP + AMP <=> 2 ADP (R00127, EC 2.7.4.3). Catalysed by adenylate kinase: GSU68_13650.
4) ADP <=> ATP. Reaction R00331.

Further reactions
  Urate => 5-Hydroxyisourate. Urate + Oxygen + H2O <=> 5-Hydroxyisourate + Hydrogen peroxide (R02106, EC 1.7.3.3). Catalysed by urate oxidase: pucL (GSU68_10170).
  5-Hydroxyisourate => 5-Hydroxy-2-oxo-4-ureido-2,5-dihydro-1H-imidazole-5-carboxylate. 5-Hydroxyisourate + H2O <=> 5-Hydroxy-2-oxo-4-ureido-2,5-dihydro-1H-imidazole-5-carboxylate (R06601, EC 3.5.2.17). Catalysed by 5-hydroxyisourate hydrolase: uraH (GSU68_10190).
  (S)-Allantoin <=> Allantoate. (S)-Allantoin + H2O <=> Allantoate (R02425, EC 3.5.2.5). Catalysed by allantoinase: allB (GSU68_10165).
  Guanosine <=> Guanine. Guanosine + Orthophosphate <=> Guanine + alpha-D-Ribose 1-phosphate (R02147, EC 2.4.2.15). Catalysed by guanosine phosphorylase: GSU68_14675.
  Adenine => Hypoxanthine. Adenine + H2O <=> Hypoxanthine + Ammonia (R01244, EC 3.5.4.2). Catalysed by adenine deaminase: add (GSU68_01765).
  Hypoxanthine => IMP. IMP + Diphosphate <=> Hypoxanthine + 5-Phospho-alpha-D-ribose 1-diphosphate (R01132, EC 2.4.2.8). Catalysed by hypoxanthine phosphoribosyltransferase: hpt (GSU68_02790).
  dAMP <=> dADP. ATP + dAMP <=> ADP + dADP (R01547, EC 2.7.4.3). Catalysed by adenylate kinase: GSU68_13650.
  Xanthine => Xanthosine 5'-phosphate. Xanthosine 5'-phosphate + Diphosphate <=> Xanthine + 5-Phospho-alpha-D-ribose 1-diphosphate (R02142, EC 2.4.2.8). Catalysed by hypoxanthine phosphoribosyltransferase: hpt.
  Allantoate => (S)-Ureidoglycine. Allantoate + H2O <=> (S)-Ureidoglycine + Ammonia + CO2 (R02423, EC 3.5.3.9). Catalysed by allantoate deiminase: GSU68_10215.
  ADP => P1,P4-Bis(5'-adenosyl)tetraphosphate. ADP + ATP <=> Orthophosphate + P1,P4-Bis(5'-adenosyl)tetraphosphate (R00126, EC 2.7.7.53). Catalysed by ATP adenylyltransferase: GSU68_08035.
  ADP => dADP. dADP + Thioredoxin disulfide + H2O <=> Thioredoxin + ADP (R02017, EC 1.17.4.1). Catalysed by ribonucleoside-diphosphate reductase alpha chain: nrdE (GSU68_04690); ribonucleoside-diphosphate reductase beta chain: nrdF (GSU68_04695).
  3',5'-Cyclic AMP => AMP. 3',5'-Cyclic AMP + H2O <=> AMP (R00191, EC 3.1.4.53). Catalysed by 3',5'-cyclic-AMP phosphodiesterase: GSU68_10920.
  Guanine => GMP. GMP + Diphosphate <=> Guanine + 5-Phospho-alpha-D-ribose 1-diphosphate (R01229, EC 2.4.2.8). Catalysed by hypoxanthine phosphoribosyltransferase: hpt.
  GDP => dGDP. dGDP + Thioredoxin disulfide + H2O <=> GDP + Thioredoxin (R02019, EC 1.17.4.1). Catalysed by ribonucleoside-diphosphate reductase alpha chain: nrdE; ribonucleoside-diphosphate reductase beta chain: nrdF.
  dGTP => dGMP. dGTP + H2O <=> dGMP + Diphosphate (R01855, EC 3.6.1.-). Catalysed by XTP/dITP diphosphohydrolase: rdgB (GSU68_06005).
  N6-Succino-2-amino-2'-deoxyadenylate => dZMP. N6-Succino-2-amino-2'-deoxyadenylate <=> dZMP + Fumarate (R12851, EC 4.3.2.2). Catalysed by adenylosuccinate lyase: purB.
  ITP => IMP. ITP + H2O <=> IMP + Diphosphate (R00720, EC 3.6.1.66). Catalysed by XTP/dITP diphosphohydrolase: rdgB.
  XTP => Xanthosine 5'-phosphate. XTP + H2O <=> Xanthosine 5'-phosphate + Diphosphate (R02720, EC 3.6.1.66). Catalysed by XTP/dITP diphosphohydrolase: rdgB.
  dITP => 2'-Deoxyinosine 5'-phosphate. dITP + H2O <=> 2'-Deoxyinosine 5'-phosphate + Diphosphate (R03531, EC 3.6.1.66). Catalysed by XTP/dITP diphosphohydrolase: rdgB.
  Adenylyl sulfate => P1,P4-Bis(5'-adenosyl)tetraphosphate. Adenylyl sulfate + ATP <=> Sulfate + P1,P4-Bis(5'-adenosyl)tetraphosphate (R01618, EC 2.7.7.53). Catalysed by ATP adenylyltransferase: GSU68_08035.

Modules complete in this genome
  De novo purine biosynthesis, PRPP + glutamine => IMP (M00048)
  Adenine ribonucleotide biosynthesis, IMP => ADP,ATP (M00049)
